A KEGG organism pathway
Organism: Ferrigenium straubiae (Prokaryotes > Bacteria > Betaproteobacteria > Ferrigenium)
The steps and any description are KEGG's general ones. This genome's genes are matched to them by orthology.
Only part of this genome's gene assignments is listed here.

Reactions
  O-Phospho-4-hydroxy-L-threonine => 2-Amino-3-oxo-4-phosphonooxybutyrate. O-Phospho-4-hydroxy-L-threonine + NAD+ <=> 2-Amino-3-oxo-4-phosphonooxybutyrate + NADH + H+ (R05681, EC 1.1.1.262). Catalysed by 4-hydroxythreonine-4-phosphate dehydrogenase: pdxA (ACRRNM_08690).
  2-Amino-3-oxo-4-phosphonooxybutyrate => 3-Amino-2-oxopropyl phosphate. 2-Amino-3-oxo-4-phosphonooxybutyrate <=> 3-Amino-2-oxopropyl phosphate + CO2 (R07406, EC 1.1.1.262). Catalysed by 4-hydroxythreonine-4-phosphate dehydrogenase: pdxA.

Name of this pathway: Vitamin B6 metabolism - Ferrigenium straubiae
KEGG pathway fst00750
Class: Metabolism > Metabolism of cofactors and vitamins
